# Glycerophospholipid metabolism - Faecalibacillus intestinalis
KEGG pathway fit00564
Organism: Faecalibacillus intestinalis (Prokaryotes > Bacteria > other Bacillota > Faecalibacillus)
The steps and any description are KEGG's general ones. This genome's genes are matched to them by orthology.
Class: Metabolism > Lipid metabolism

Phosphatidylethanolamine (PE) biosynthesis, PA => PS => PE (module M00093, complete in this genome)
Step 1: Phosphatidate => CDP-diacylglycerol. CTP + Phosphatidate <=> Diphosphate + CDP-diacylglycerol (R01799, EC 2.7.7.41). Catalysed by phosphatidate cytidylyltransferase: cdsA (Fi14EGH31_15530).
Step 2: CDP-diacylglycerol => Phosphatidylserine. CDP-diacylglycerol + L-Serine <=> CMP + Phosphatidylserine (R01800, EC 2.7.8.8). Catalysed by CDP-diacylglycerol---serine O-phosphatidyltransferase: Fi14EGH31_00770.
Step 3: Phosphatidylserine => Phosphatidylethanolamine. Phosphatidylserine <=> Phosphatidylethanolamine + CO2 (R02055, EC 4.1.1.65). Catalysed by phosphatidylserine decarboxylase: psd2 (Fi14EGH31_00780).

Further reactions
1,2-Diacyl-sn-glycerol => Phosphatidate. ATP + 1,2-Diacyl-sn-glycerol <=> ADP + Phosphatidate (R02240, EC 2.7.1.107). Catalysed by diacylglycerol kinase (ATP): Fi14EGH31_23760.
sn-Glycero-3-phosphocholine => sn-Glycerol 3-phosphate + Choline. sn-Glycero-3-phosphocholine + H2O <=> Choline + sn-Glycerol 3-phosphate (R01030, EC 3.1.4.46). Catalysed by glycerophosphoryl diester phosphodiesterase: Fi14EGH31_24860.
sn-Glycerol 3-phosphate <=> Glycerone phosphate. sn-Glycerol 3-phosphate + NAD+ <=> Glycerone phosphate + NADH + H+ (R00842, EC 1.1.1.94). Catalysed by glycerol-3-phosphate dehydrogenase (NAD(P)+): Fi14EGH31_06210.
1-Acyl-sn-glycerol 3-phosphate => Phosphatidate. Phosphatidate + CoA <=> 1-Acyl-sn-glycerol 3-phosphate + Acyl-CoA (R02241, EC 2.3.1.51). Catalysed by 1-acyl-sn-glycerol-3-phosphate acyltransferase: Fi14EGH31_07360.
sn-Glycerol 3-phosphate <=> Glycerone phosphate. sn-Glycerol 3-phosphate + NADP+ <=> Glycerone phosphate + NADPH + H+ (R00844, EC 1.1.1.94). Catalysed by glycerol-3-phosphate dehydrogenase (NAD(P)+): Fi14EGH31_06210.
sn-Glycerol 3-phosphate => CDP-glycerol. CTP + sn-Glycerol 3-phosphate <=> Diphosphate + CDP-glycerol (R00856, EC 2.7.7.39). Catalysed by glycerol-3-phosphate cytidylyltransferase: tagD2 (Fi14EGH31_11070).
sn-Glycerol 3-phosphate => 1-Acyl-sn-glycerol 3-phosphate. Acyl phosphate + sn-Glycerol 3-phosphate <=> 1-Acyl-sn-glycerol 3-phosphate + Orthophosphate (R12241, EC 2.3.1.275). Catalysed by acyl phosphate:glycerol-3-phosphate acyltransferase: plsY (Fi14EGH31_14860).
sn-Glycero-3-phosphoethanolamine => Ethanolamine + sn-Glycerol 3-phosphate. sn-Glycero-3-phosphoethanolamine + H2O <=> Ethanolamine + sn-Glycerol 3-phosphate (R01470, EC 3.1.4.46). Catalysed by glycerophosphoryl diester phosphodiesterase: Fi14EGH31_24860.
CDP-diacylglycerol => Phosphatidylglycerophosphate. CDP-diacylglycerol + sn-Glycerol 3-phosphate <=> CMP + Phosphatidylglycerophosphate (R01801, EC 2.7.8.5). Catalysed by CDP-diacylglycerol---glycerol-3-phosphate 3-phosphatidyltransferase: pgsA_1 (Fi14EGH31_05940).
CDP-diacylglycerol + Phosphatidylglycerol => Cardiolipin. Phosphatidylglycerol + CDP-diacylglycerol <=> Cardiolipin + CMP (R02030, EC 2.7.8.41). Catalysed by cardiolipin synthase (CMP-forming): pgsA_2 (Fi14EGH31_06120), pgsA_3 (Fi14EGH31_12850).
Phosphatidylglycerol => Cardiolipin. 2 Phosphatidylglycerol <=> Cardiolipin + Glycerol (R07390, EC 2.7.8.-). Catalysed by cardiolipin synthase A/B: Fi14EGH31_02650.

Modules complete in this genome
Phosphatidylethanolamine (PE) biosynthesis, PA => PS => PE (M00093)
